L-valine degradation in Fusarium pseudograminearum CS3096

Class: Amino-acid degradation. Proteins placed by automatic annotation (unreviewed entries).

Member: 3-hydroxyisobutyrate dehydrogenase (EC 1.1.1.31). Genes: FPSE_07208 (K3UKJ7)
  3-hydroxy-2-methylpropanoate + NAD(+) = 2-methyl-3-oxopropanoate + NADH + H(+) [RHEA:17681]
